Teichoic acid biosynthesis - Kluyvera intermedia
KEGG pathway kie00552
Organism: Kluyvera intermedia (Prokaryotes > Bacteria > Enterobacteria > Kluyvera)
Derived from the reference map by orthology, which does not show that the pathway is active here.
Class: Metabolism > Glycan biosynthesis and metabolism

Reactions:
  di-trans,poly-cis-Undecaprenyl diphosphate => di-trans,poly-cis-Undecaprenyl phosphate. di-trans,poly-cis-Undecaprenyl diphosphate + H2O <=> di-trans,poly-cis-Undecaprenyl phosphate + Orthophosphate (R05627, EC 3.6.1.27). Catalysed by undecaprenyl-diphosphatase: uppP (NCTC12125_04557); undecaprenyl-diphosphatase: ybjG (NCTC12125_02137).
  UDP-N-acetyl-D-glucosamine + di-trans,poly-cis-Undecaprenyl phosphate => N-Acetyl-alpha-D-glucosaminyl-diphospho-ditrans,octacis-undecaprenol. UDP-N-acetyl-D-glucosamine + di-trans,poly-cis-Undecaprenyl phosphate <=> N-Acetyl-alpha-D-glucosaminyl-diphospho-ditrans,octacis-undecaprenol + UMP (R12859, EC 2.7.8.33). Catalysed by UDP-GlcNAc:undecaprenyl-phosphate/decaprenyl-phosphate GlcNAc-1-phosphate transferase: wecA (NCTC12125_03614).
